# CKX5
Organism: Oryza sativa Japonica Group
Protein name: Cytokinin dehydrogenase 5

Receptors in cell-cell communication lists:
PIN1A (Auxin efflux carrier component 1a): listed by PlantPhoneDB; from orthologs
PIN1C (Probable auxin efflux carrier component 1c): listed by PlantPhoneDB; from orthologs